DUMP biosynthesis in Sandarakinorhabdus cyanobacteriorum

Class: Pyrimidine metabolism. Proteins placed by automatic annotation (unreviewed entries).

Sub-pathway: dUMP from dCTP (dUTP route)
Step 1 of 2: dCTP deaminase (EC 3.5.4.13). Genes: dcd (CHU93_11260, A0A255YD09)
  dCTP + H2O + H(+) = dUTP + NH4(+) [RHEA:22680]
Step 2 of 2: dUTP diphosphatase (EC 3.6.1.23). Genes: dut (CHU93_14395, A0A255Y771)
  dUTP + H2O = dUMP + diphosphate + H(+) [RHEA:10248]
